Arginine and proline metabolism in Homo sapiens (part 2 of 2)
Subsystem of ecHumanGEM_batch (ecModels, model), a genome-scale metabolic model of Homo sapiens. It holds 324 reactions and 62 genes.

reaction | equation | compartment | EC | gene rule | PMID
(No3) | 3.5613e-05 prot_Q7Z4N8 [cytosol] + pmet_HMR_4777 [mitochondria] → CO2 [mitochondria] + succinate [mitochondria] + trans-4-hydroxy-L-proline [mitochondria] | several | - | P4HA3 | -
(reversible) (No1) | carbamoyl-phosphate [mitochondria] + ornithine [mitochondria] + 1.4854e-06 prot_P00480 [cytosol] → citrulline [mitochondria] + H+ [mitochondria] + Pi [mitochondria] | several | - | OTC | -
(No1) | citrulline [mitochondria] + H+ [mitochondria] + Pi [mitochondria] + 1.4854e-06 prot_P00480 [cytosol] → carbamoyl-phosphate [mitochondria] + ornithine [mitochondria] | several | - | OTC | -
(reversible) (No1) | L-glutamate 5-semialdehyde [mitochondria] + 1.1871e-06 prot_P30038 [cytosol] → 1-pyrroline-5-carboxylate [mitochondria] + H+ [mitochondria] + H2O [mitochondria] | several | - | ALDH4A1 | -
(No1) | 1-pyrroline-5-carboxylate [mitochondria] + H+ [mitochondria] + H2O [mitochondria] + 1.1871e-06 prot_P30038 [cytosol] → L-glutamate 5-semialdehyde [mitochondria] | several | - | ALDH4A1 | -
(arm) | 1-pyrroline-5-carboxylate + 2 H+ + NADH → pmet_HMR_3837 | mitochondria | - | PYCR3 or PYCR2 or PYCR1 or LEFTY1 | -
(No1) | 1.2742e-06 prot_Q53H96 [cytosol] + pmet_HMR_3837 [mitochondria] → NAD+ [mitochondria] + proline [mitochondria] | several | - | PYCR3 | -
(arm) | FAD + proline → pmet_HMR_8611 | mitochondria | - | PRODH or PRODH2 | -
(No1) | 3.4125e-06 prot_O43272 [cytosol] + pmet_HMR_8611 [mitochondria] → 1-pyrroline-5-carboxylate [mitochondria] + FADH2 [mitochondria] + H+ [mitochondria] | several | - | PRODH | -
(arm) | 1-pyrroline-5-carboxylate + H+ + ubiquinol → pmet_HMR_3838 | mitochondria | - | PRODH or PRODH2 | -
(No1) | pmet_HMR_3838 [mitochondria] + 3.4125e-06 prot_O43272 [cytosol] → proline [mitochondria] + ubiquinone [mitochondria] | several | - | PRODH | -
(reversible) (arm) | proline + ubiquinone → pmet_HMR_3838_REV | mitochondria | - | PRODH or PRODH2 | -
(reversible) (No1) | 3.4125e-06 prot_O43272 [cytosol] + pmet_HMR_3838_REV [mitochondria] → 1-pyrroline-5-carboxylate [mitochondria] + H+ [mitochondria] + ubiquinol [mitochondria] | several | - | PRODH | -
(arm) | 1-pyrroline-5-carboxylate + 2 H+ + NADPH → pmet_HMR_8609 | mitochondria | - | PYCR3 or PYCR2 or PYCR1 or LEFTY1 | -
(No1) | 3.7538e-06 prot_Q53H96 [cytosol] + pmet_HMR_8609 [mitochondria] → NADP+ [mitochondria] + proline [mitochondria] | several | - | PYCR3 | -
(No2) | 3.7538e-06 prot_Q96C36 [cytosol] + pmet_HMR_8609 [mitochondria] → NADP+ [mitochondria] + proline [mitochondria] | several | - | PYCR2 | -
(No3) | 3.7538e-06 prot_P32322 [cytosol] + pmet_HMR_8609 [mitochondria] → NADP+ [mitochondria] + proline [mitochondria] | several | - | PYCR1 | -
(No4) | 3.7538e-06 prot_O75610 [cytosol] + pmet_HMR_8609 [mitochondria] → NADP+ [mitochondria] + proline [mitochondria] | several | - | LEFTY1 | -
(reversible) (No2) | 3.4125e-06 prot_Q9UF12 [cytosol] + pmet_HMR_3838_REV [mitochondria] → 1-pyrroline-5-carboxylate [mitochondria] + H+ [mitochondria] + ubiquinol [mitochondria] | several | - | PRODH2 | -
(No2) | pmet_HMR_3838 [mitochondria] + 3.4125e-06 prot_Q9UF12 [cytosol] → proline [mitochondria] + ubiquinone [mitochondria] | several | - | PRODH2 | -
(No2) | 3.4125e-06 prot_Q9UF12 [cytosol] + pmet_HMR_8611 [mitochondria] → 1-pyrroline-5-carboxylate [mitochondria] + FADH2 [mitochondria] + H+ [mitochondria] | several | - | PRODH2 | -
(No2) | 1.2742e-06 prot_Q96C36 [cytosol] + pmet_HMR_3837 [mitochondria] → NAD+ [mitochondria] + proline [mitochondria] | several | - | PYCR2 | -
(No3) | 1.2742e-06 prot_P32322 [cytosol] + pmet_HMR_3837 [mitochondria] → NAD+ [mitochondria] + proline [mitochondria] | several | - | PYCR1 | -
(No4) | 1.2742e-06 prot_O75610 [cytosol] + pmet_HMR_3837 [mitochondria] → NAD+ [mitochondria] + proline [mitochondria] | several | - | LEFTY1 | -
(No2) | 2.4539e-07 prot_P05089 [cytosol] + pmet_HMR_8426 [mitochondria] → ornithine [mitochondria] + urea [mitochondria] | several | - | ARG1 | -
(No1) | FAD [mitochondria] + sarcosine [mitochondria] + THF [mitochondria] + 0.0042735 prot_Q9UL12 [cytosol] → 5,10-methylene-THF [mitochondria] + FADH2 [mitochondria] + glycine [mitochondria] | several | - | SARDH | -
(No1) | D-proline + O2 + 2.7233e-05 prot_P14920 → 1-pyrroline-2-carboxylate + H+ + H2O2 | cytosol | - | DAO | -
D-Proline Oxidase, Perixosomal (No1) | O2 [peroxisome] + D-proline [peroxisome] + 2.7233e-05 prot_P14920 [cytosol] → H+ [peroxisome] + H2O2 [peroxisome] + 1-pyrroline-2-carboxylate [peroxisome] | several | - | DAO | -
N4-Acetylaminobutanal:NAD+ Oxidoreductase, Mitochondrial (arm) | H2O + NAD+ + N4-acetylaminobutanal → pmet_NABTNOm | mitochondria | - | ALDH2 or ALDH1B1 or ALDH4A1 | -
N4-Acetylaminobutanal:NAD+ Oxidoreductase, Mitochondrial (No1) | 7.9365e-05 prot_P05091 [cytosol] + pmet_NABTNOm [mitochondria] → 2 H+ [mitochondria] + NADH [mitochondria] + 4-acetamidobutanoate [mitochondria] | several | - | ALDH2 | -
N4-Acetylaminobutanal:NAD+ Oxidoreductase, Mitochondrial (No2) | 7.9365e-05 prot_P30837 [cytosol] + pmet_NABTNOm [mitochondria] → 2 H+ [mitochondria] + NADH [mitochondria] + 4-acetamidobutanoate [mitochondria] | several | - | ALDH1B1 | -
N4-Acetylaminobutanal:NAD+ Oxidoreductase, Mitochondrial (No3) | 1.3959e-06 prot_P30038 [cytosol] + pmet_NABTNOm [mitochondria] → 2 H+ [mitochondria] + NADH [mitochondria] + 4-acetamidobutanoate [mitochondria] | several | - | ALDH4A1 | -
L-Proline, 2-Oxoglutarate:Oxygen Oxidoreductase (4-Hydroxylating), Endoplasmatic Reticulum (arm) | O2 + AKG + proline → pmet_PROAKGOX1r | endoplasmic reticulum | - | (P4HA1 and P4HB) or (P4HA2 and P4HB) | -
L-Proline, 2-Oxoglutarate:Oxygen Oxidoreductase (4-Hydroxylating), Endoplasmatic Reticulum (No1) | 3.5613e-05 prot_P13674 [cytosol] + 3.5613e-05 prot_P07237 [cytosol] + pmet_PROAKGOX1r [endoplasmic reticulum] → CO2 [endoplasmic reticulum] + succinate [endoplasmic reticulum] + trans-4-hydroxy-L-proline [endoplasmic reticulum] | several | - | P4HA1 and P4HB | -
L-Proline, 2-Oxoglutarate:Oxygen Oxidoreductase (4-Hydroxylating), Endoplasmatic Reticulum (No2) | 3.5613e-05 prot_O15460 [cytosol] + 3.5613e-05 prot_P07237 [cytosol] + pmet_PROAKGOX1r [endoplasmic reticulum] → CO2 [endoplasmic reticulum] + succinate [endoplasmic reticulum] + trans-4-hydroxy-L-proline [endoplasmic reticulum] | several | - | P4HA2 and P4HB | -
L-Erythro-4-Hydroxyglutamate:2-Oxoglutarate Aminotransferase (No1) | AKG + L-erythro-4-hydroxyglutamate + 8.6266e-07 prot_P17174 → glutamate + 4-hydroxy-2-oxoglutarate | cytosol | - | GOT1 | -
HMR_3832 | arginine + H2O → citrulline + H+ + NH3 | cytosol | 3.5.3.6 | - | -
HMR_6955 | 1-pyrroline + H2O → 4-aminobutanal | mitochondria | 2.6.1.82 | - | -
(reversible) | 4-aminobutanal → 1-pyrroline + H2O | mitochondria | 2.6.1.82 | - | -
(arm) | 4-aminobutanal + H2O + NADP+ → pmet_HMR_4605 | mitochondria | - | ALDH3A2 or ALDH2 or ALDH1B1 or ALDH9A1 or ALDH7A1 | -
(No1) | 4.1152e-06 prot_P51648 [cytosol] + pmet_HMR_4605 [mitochondria] → 4-aminobutyrate [mitochondria] + 2 H+ [mitochondria] + NADPH [mitochondria] | several | - | ALDH3A2 | -
(No2) | 4.1152e-06 prot_P05091 [cytosol] + pmet_HMR_4605 [mitochondria] → 4-aminobutyrate [mitochondria] + 2 H+ [mitochondria] + NADPH [mitochondria] | several | - | ALDH2 | -
(No3) | 4.1152e-06 prot_P30837 [cytosol] + pmet_HMR_4605 [mitochondria] → 4-aminobutyrate [mitochondria] + 2 H+ [mitochondria] + NADPH [mitochondria] | several | - | ALDH1B1 | -
(No4) | 4.1152e-06 prot_P49189 [cytosol] + pmet_HMR_4605 [mitochondria] → 4-aminobutyrate [mitochondria] + 2 H+ [mitochondria] + NADPH [mitochondria] | several | - | ALDH9A1 | -
(No5) | 4.1152e-06 prot_P49419 [cytosol] + pmet_HMR_4605 [mitochondria] → 4-aminobutyrate [mitochondria] + 2 H+ [mitochondria] + NADPH [mitochondria] | several | - | ALDH7A1 | -
HMR_6957 | CoA + H+ + N1,N12-diacetylspermine → acetyl-CoA + N1-acetylspermine | peroxisome | - | - | -
(reversible) | acetyl-CoA + N1-acetylspermine → CoA + H+ + N1,N12-diacetylspermine | peroxisome | - | - | -
(arm) | H2O + N1,N12-diacetylspermine + O2 → pmet_HMR_6964 | peroxisome | - | SMOX or PAOX | -
(No1) | 3.6792e-05 prot_Q9NWM0 [cytosol] + pmet_HMR_6964 [peroxisome] → acetamidopropanal [peroxisome] + H2O2 [peroxisome] + N1-acetylspermidine [peroxisome] | several | - | SMOX | -
(arm) | CoA + H+ + N1-acetylspermidine → pmet_HMR_6939 | peroxisome | - | SAT1 or SAT2 | -
(No1) | 3.1928e-05 prot_P21673 [cytosol] + pmet_HMR_6939 [peroxisome] → acetyl-CoA [peroxisome] + spermidine [peroxisome] | several | - | SAT1 | -
(reversible) (arm) | acetyl-CoA + spermine → pmet_HMR_6930_REV | peroxisome | - | SAT1 or SAT2 | -
(reversible) (No1) | 5.5556e-05 prot_P21673 [cytosol] + pmet_HMR_6930_REV [peroxisome] → CoA [peroxisome] + H+ [peroxisome] + N1-acetylspermine [peroxisome] | several | - | SAT1 | -
(arm) | CoA + H+ + N1-acetylspermine → pmet_HMR_6930 | peroxisome | - | SAT1 or SAT2 | -
(No1) | 3.1928e-05 prot_P21673 [cytosol] + pmet_HMR_6930 [peroxisome] → acetyl-CoA [peroxisome] + spermine [peroxisome] | several | - | SAT1 | -
(reversible) (arm) | acetyl-CoA + spermidine → pmet_HMR_6939_REV | peroxisome | - | SAT1 or SAT2 | -
(reversible) (No1) | 3.1928e-05 prot_P21673 [cytosol] + pmet_HMR_6939_REV [peroxisome] → CoA [peroxisome] + H+ [peroxisome] + N1-acetylspermidine [peroxisome] | several | - | SAT1 | -
(arm) | H2O + N1-acetylspermidine + O2 → pmet_HMR_6962 | peroxisome | - | SMOX or PAOX | -
(No1) | 3.6792e-05 prot_Q9NWM0 [cytosol] + pmet_HMR_6962 [peroxisome] → acetamidopropanal [peroxisome] + H2O2 [peroxisome] + putrescine [peroxisome] | several | - | SMOX | -
(No2) | 1.8519e-05 prot_Q6QHF9 [cytosol] + pmet_HMR_6962 [peroxisome] → acetamidopropanal [peroxisome] + H2O2 [peroxisome] + putrescine [peroxisome] | several | - | PAOX | -
(reversible) (No2) | 3.1928e-05 prot_Q96F10 [cytosol] + pmet_HMR_6939_REV [peroxisome] → CoA [peroxisome] + H+ [peroxisome] + N1-acetylspermidine [peroxisome] | several | - | SAT2 | -
(arm) | H2O + O2 + spermine → pmet_HMR_6933 | peroxisome | - | AOC1 or AOC3 or AOC2 | -
(No1) | 6.9444e-05 prot_P19801 [cytosol] + pmet_HMR_6933 [peroxisome] → H+ [peroxisome] + H2O2 [peroxisome] + NH3 [peroxisome] + spermine monoaldehyde [peroxisome] | several | - | AOC1 | -
(arm) | H2O + O2 + spermine monoaldehyde → pmet_HMR_6936 | peroxisome | - | AOC1 or AOC3 or AOC2 | -
(No1) | 6.9444e-05 prot_P19801 [cytosol] + pmet_HMR_6936 [peroxisome] → H+ [peroxisome] + H2O2 [peroxisome] + NH3 [peroxisome] + spermine dialdehyde [peroxisome] | several | - | AOC1 | -
(No2) | 3.7538e-05 prot_Q16853 [cytosol] + pmet_HMR_6936 [peroxisome] → H+ [peroxisome] + H2O2 [peroxisome] + NH3 [peroxisome] + spermine dialdehyde [peroxisome] | several | - | AOC3 | -
(No3) | 3.7538e-05 prot_O75106 [cytosol] + pmet_HMR_6936 [peroxisome] → H+ [peroxisome] + H2O2 [peroxisome] + NH3 [peroxisome] + spermine dialdehyde [peroxisome] | several | - | AOC2 | -
(No2) | 3.7538e-05 prot_Q16853 [cytosol] + pmet_HMR_6933 [peroxisome] → H+ [peroxisome] + H2O2 [peroxisome] + NH3 [peroxisome] + spermine monoaldehyde [peroxisome] | several | - | AOC3 | -
(No3) | 3.7538e-05 prot_O75106 [cytosol] + pmet_HMR_6933 [peroxisome] → H+ [peroxisome] + H2O2 [peroxisome] + NH3 [peroxisome] + spermine monoaldehyde [peroxisome] | several | - | AOC2 | -
(No2) | 3.1928e-05 prot_Q96F10 [cytosol] + pmet_HMR_6930 [peroxisome] → acetyl-CoA [peroxisome] + spermine [peroxisome] | several | - | SAT2 | -
(arm) | H2O + N1-acetylspermine + O2 → pmet_HMR_6959 | peroxisome | - | SMOX or PAOX | -
(No1) | 0.00099206 prot_Q9NWM0 [cytosol] + pmet_HMR_6959 [peroxisome] → acetamidopropanal [peroxisome] + H2O2 [peroxisome] + spermidine [peroxisome] | several | - | SMOX | -
(arm) | H2O + O2 + spermidine → pmet_HMR_6943 | peroxisome | - | AOC1 or AOC3 or AOC2 | -
(No1) | 2.4757e-08 prot_P19801 [cytosol] + pmet_HMR_6943 [peroxisome] → H+ [peroxisome] + H2O2 [peroxisome] + NH3 [peroxisome] + spermidine monoaldehyde 1 [peroxisome] | several | - | AOC1 | -
(arm) | H2O + O2 + spermidine monoaldehyde 1 → pmet_HMR_6949 | peroxisome | - | AOC1 or AOC3 or AOC2 | -
(No1) | 6.9444e-05 prot_P19801 [cytosol] + pmet_HMR_6949 [peroxisome] → H+ [peroxisome] + H2O2 [peroxisome] + NH3 [peroxisome] + spermidine dialdehyde [peroxisome] | several | - | AOC1 | -
(No2) | 3.7538e-05 prot_Q16853 [cytosol] + pmet_HMR_6949 [peroxisome] → H+ [peroxisome] + H2O2 [peroxisome] + NH3 [peroxisome] + spermidine dialdehyde [peroxisome] | several | - | AOC3 | -
(No3) | 3.7538e-05 prot_O75106 [cytosol] + pmet_HMR_6949 [peroxisome] → H+ [peroxisome] + H2O2 [peroxisome] + NH3 [peroxisome] + spermidine dialdehyde [peroxisome] | several | - | AOC2 | -
(No2) | 3.7538e-05 prot_Q16853 [cytosol] + pmet_HMR_6943 [peroxisome] → H+ [peroxisome] + H2O2 [peroxisome] + NH3 [peroxisome] + spermidine monoaldehyde 1 [peroxisome] | several | - | AOC3 | -
(No3) | 3.7538e-05 prot_O75106 [cytosol] + pmet_HMR_6943 [peroxisome] → H+ [peroxisome] + H2O2 [peroxisome] + NH3 [peroxisome] + spermidine monoaldehyde 1 [peroxisome] | several | - | AOC2 | -
(arm) | H2O + O2 + spermidine → pmet_HMR_6946 | peroxisome | - | AOC1 or AOC3 or AOC2 | -
(No1) | 2.4757e-08 prot_P19801 [cytosol] + pmet_HMR_6946 [peroxisome] → H+ [peroxisome] + H2O2 [peroxisome] + NH3 [peroxisome] + spermidine monoaldehyde 2 [peroxisome] | several | - | AOC1 | -
(arm) | H2O + O2 + spermidine monoaldehyde 2 → pmet_HMR_6952 | peroxisome | - | AOC1 or AOC3 or AOC2 | -
(No1) | 6.9444e-05 prot_P19801 [cytosol] + pmet_HMR_6952 [peroxisome] → H+ [peroxisome] + H2O2 [peroxisome] + NH3 [peroxisome] + spermidine dialdehyde [peroxisome] | several | - | AOC1 | -
(No2) | 3.7538e-05 prot_Q16853 [cytosol] + pmet_HMR_6952 [peroxisome] → H+ [peroxisome] + H2O2 [peroxisome] + NH3 [peroxisome] + spermidine dialdehyde [peroxisome] | several | - | AOC3 | -
(No3) | 3.7538e-05 prot_O75106 [cytosol] + pmet_HMR_6952 [peroxisome] → H+ [peroxisome] + H2O2 [peroxisome] + NH3 [peroxisome] + spermidine dialdehyde [peroxisome] | several | - | AOC2 | -
(No2) | 3.7538e-05 prot_Q16853 [cytosol] + pmet_HMR_6946 [peroxisome] → H+ [peroxisome] + H2O2 [peroxisome] + NH3 [peroxisome] + spermidine monoaldehyde 2 [peroxisome] | several | - | AOC3 | -
(No3) | 3.7538e-05 prot_O75106 [cytosol] + pmet_HMR_6946 [peroxisome] → H+ [peroxisome] + H2O2 [peroxisome] + NH3 [peroxisome] + spermidine monoaldehyde 2 [peroxisome] | several | - | AOC2 | -
(No2) | 8.7627e-06 prot_Q6QHF9 [cytosol] + pmet_HMR_6959 [peroxisome] → acetamidopropanal [peroxisome] + H2O2 [peroxisome] + spermidine [peroxisome] | several | - | PAOX | -
(reversible) (No2) | 5.5556e-05 prot_Q96F10 [cytosol] + pmet_HMR_6930_REV [peroxisome] → CoA [peroxisome] + H+ [peroxisome] + N1-acetylspermine [peroxisome] | several | - | SAT2 | -
(No2) | 3.1928e-05 prot_Q96F10 [cytosol] + pmet_HMR_6939 [peroxisome] → acetyl-CoA [peroxisome] + spermidine [peroxisome] | several | - | SAT2 | -
(No2) | 8.7627e-06 prot_Q6QHF9 [cytosol] + pmet_HMR_6964 [peroxisome] → acetamidopropanal [peroxisome] + H2O2 [peroxisome] + N1-acetylspermidine [peroxisome] | several | - | PAOX | -
(arm) | arginine + H2O → pmet_HMR_3816 | cytosol | - | ARG2 or ARG1 | -
(No1) | pmet_HMR_3816 + 2.4539e-07 prot_P78540 → ornithine + urea | cytosol | - | ARG2 | -
(No1) | H+ + ornithine + 2.0576e-06 prot_P11926 → CO2 + putrescine | cytosol | - | ODC1 | -
(reversible) (No1) | acetate + ornithine + 1.5694e-06 prot_Q03154 → H2O + N-acetylornithine | cytosol | - | ACY1 | -
(No1) | H2O + N-acetylornithine + 1.5694e-06 prot_Q03154 → acetate + ornithine | cytosol | - | ACY1 | -
(No2) | pmet_HMR_3816 + 2.4539e-07 prot_P05089 → ornithine + urea | cytosol | - | ARG1 | -
(No1) | 1-pyrroline-5-carboxylate + H+ + H2O + 1.1871e-06 prot_P30038 → L-glutamate 5-semialdehyde | cytosol | - | ALDH4A1 | -
(reversible) (No1) | L-glutamate 5-semialdehyde + 1.1871e-06 prot_P30038 → 1-pyrroline-5-carboxylate + H+ + H2O | cytosol | - | ALDH4A1 | -
(arm) | 1-pyrroline-5-carboxylate + 2 H+ + NADPH → pmet_HMR_3833 | cytosol | - | PYCR3 or PYCR2 or PYCR1 or LEFTY1 | -
(No1) | pmet_HMR_3833 + 3.7538e-06 prot_Q53H96 → NADP+ + proline | cytosol | - | PYCR3 | -
(arm) | AKG + O2 + proline → pmet_HMR_4776 | cytosol | - | P4HA2 or P4HA1 or P4HA3 | -
(No1) | pmet_HMR_4776 + 3.5613e-05 prot_O15460 → CO2 + succinate + trans-4-hydroxy-L-proline | cytosol | - | P4HA2 | -
(arm) | NAD+ + trans-4-hydroxy-L-proline → pmet_HMR_4778 | cytosol | - | PYCR3 or PYCR2 or PYCR1 or LEFTY1 | -
(No1) | 1.2742e-06 prot_Q53H96 + pmet_HMR_4778 → 2 H+ + L-1-pyrroline-3-hydroxy-5-carboxylate + NADH | cytosol | - | PYCR3 | -
(No2) | 1.2742e-06 prot_Q96C36 + pmet_HMR_4778 → 2 H+ + L-1-pyrroline-3-hydroxy-5-carboxylate + NADH | cytosol | - | PYCR2 | -
(No3) | 1.2742e-06 prot_P32322 + pmet_HMR_4778 → 2 H+ + L-1-pyrroline-3-hydroxy-5-carboxylate + NADH | cytosol | - | PYCR1 | -
(No4) | 1.2742e-06 prot_O75610 + pmet_HMR_4778 → 2 H+ + L-1-pyrroline-3-hydroxy-5-carboxylate + NADH | cytosol | - | LEFTY1 | -
(arm) | NADP+ + trans-4-hydroxy-L-proline → pmet_HMR_4780 | cytosol | - | PYCR3 or PYCR2 or PYCR1 or LEFTY1 | -
(No1) | 5.0505e-06 prot_Q53H96 + pmet_HMR_4780 → 2 H+ + L-1-pyrroline-3-hydroxy-5-carboxylate + NADPH | cytosol | - | PYCR3 | -
(No2) | 5.0505e-06 prot_Q96C36 + pmet_HMR_4780 → 2 H+ + L-1-pyrroline-3-hydroxy-5-carboxylate + NADPH | cytosol | - | PYCR2 | -
(No3) | 5.0505e-06 prot_P32322 + pmet_HMR_4780 → 2 H+ + L-1-pyrroline-3-hydroxy-5-carboxylate + NADPH | cytosol | - | PYCR1 | -
(No4) | 5.0505e-06 prot_O75610 + pmet_HMR_4780 → 2 H+ + L-1-pyrroline-3-hydroxy-5-carboxylate + NADPH | cytosol | - | LEFTY1 | -
(No2) | pmet_HMR_4776 + 3.5613e-05 prot_P13674 → CO2 + succinate + trans-4-hydroxy-L-proline | cytosol | - | P4HA1 | -
(No3) | pmet_HMR_4776 + 3.5613e-05 prot_Q7Z4N8 → CO2 + succinate + trans-4-hydroxy-L-proline | cytosol | - | P4HA3 | -
(No1) | FAD + proline + 3.4125e-06 prot_Q9UF12 → 1-pyrroline-5-carboxylate + FADH2 + H+ | cytosol | - | PRODH2 | -
(arm) | 1-pyrroline-5-carboxylate + 2 H+ + NADH → pmet_HMR_3835 | cytosol | - | PYCR3 or PYCR2 or PYCR1 or LEFTY1 | -
(No1) | 1.2742e-06 prot_Q53H96 + pmet_HMR_3835 → NAD+ + proline | cytosol | - | PYCR3 | -
(No2) | 1.2742e-06 prot_Q96C36 + pmet_HMR_3835 → NAD+ + proline | cytosol | - | PYCR2 | -
(No3) | 1.2742e-06 prot_P32322 + pmet_HMR_3835 → NAD+ + proline | cytosol | - | PYCR1 | -
(No4) | 1.2742e-06 prot_O75610 + pmet_HMR_3835 → NAD+ + proline | cytosol | - | LEFTY1 | -
(No2) | pmet_HMR_3833 + 3.7538e-06 prot_Q96C36 → NADP+ + proline | cytosol | - | PYCR2 | -
(No3) | pmet_HMR_3833 + 3.7538e-06 prot_P32322 → NADP+ + proline | cytosol | - | PYCR1 | -
(No4) | pmet_HMR_3833 + 3.7538e-06 prot_O75610 → NADP+ + proline | cytosol | - | LEFTY1 | -
(arm) | 2 N-(omega)-hydroxyarginine + NADPH + 2 O2 → pmet_HMR_3993 | cytosol | - | NOS2 or NOS1 or NOS3 | -
(No1) | pmet_HMR_3993 + 1.177e-05 prot_P35228 → 2 citrulline + H+ + 2 H2O + NADP+ + 2 NO | cytosol | - | NOS2 | -
(No2) | pmet_HMR_3993 + 1.177e-05 prot_P29475 → 2 citrulline + H+ + 2 H2O + NADP+ + 2 NO | cytosol | - | NOS1 | -
(No3) | pmet_HMR_3993 + 1.177e-05 prot_P29474 → 2 citrulline + H+ + 2 H2O + NADP+ + 2 NO | cytosol | - | NOS3 | -
(arm) | arginine + H+ + NADPH + O2 → pmet_HMR_4190 | cytosol | - | NOS2 or NOS1 or NOS3 | -
(No1) | 1.177e-05 prot_P35228 + pmet_HMR_4190 → H2O + N-(omega)-hydroxyarginine + NADP+ | cytosol | - | NOS2 | -
(reversible) (arm) | H2O + N-(omega)-hydroxyarginine + NADP+ → pmet_HMR_4190_REV | cytosol | - | NOS2 or NOS1 or NOS3 | -
(reversible) (No1) | 6.5669e-06 prot_P35228 + pmet_HMR_4190_REV → arginine + H+ + NADPH + O2 | cytosol | - | NOS2 | -
L-Arginine, NADPH:Oxygen Oxidoreductase (Nitric-Oxide-Forming) (arm) | arginine + 2 NADPH + 2 O2 → pmet_r0145 | cytosol | - | NOS2 or NOS1 or NOS3 | -
L-Arginine, NADPH:Oxygen Oxidoreductase (Nitric-Oxide-Forming) (No1) | 2.354e-05 prot_P35228 + pmet_r0145 → citrulline + 2 H2O + 2 NADP+ + NO | cytosol | - | NOS2 | -
L-Arginine, NADPH:Oxygen Oxidoreductase (Nitric-Oxide-Forming) (No2) | 2.354e-05 prot_P29475 + pmet_r0145 → citrulline + 2 H2O + 2 NADP+ + NO | cytosol | - | NOS1 | -
L-Arginine, NADPH:Oxygen Oxidoreductase (Nitric-Oxide-Forming) (No3) | 2.354e-05 prot_P29474 + pmet_r0145 → citrulline + 2 H2O + 2 NADP+ + NO | cytosol | - | NOS3 | -
(reversible) (No2) | 6.5669e-06 prot_P29475 + pmet_HMR_4190_REV → arginine + H+ + NADPH + O2 | cytosol | - | NOS1 | -
(reversible) (No3) | 6.5669e-06 prot_P29474 + pmet_HMR_4190_REV → arginine + H+ + NADPH + O2 | cytosol | - | NOS3 | -
(No2) | 1.177e-05 prot_P29475 + pmet_HMR_4190 → H2O + N-(omega)-hydroxyarginine + NADP+ | cytosol | - | NOS1 | -
(No3) | 1.177e-05 prot_P29474 + pmet_HMR_4190 → H2O + N-(omega)-hydroxyarginine + NADP+ | cytosol | - | NOS3 | -
(No1) | creatine + H+ + SAH + 7.3099e-05 prot_Q14353 → guanidinoacetate + SAM | cytosol | - | GAMT | -
(reversible) (No1) | guanidinoacetate + SAM + 0.0034294 prot_Q14353 → creatine + H+ + SAH | cytosol | - | GAMT | -
(No1) | 4-aminobutyrate + ATP + histidine + 0.00049603 prot_A5YM72 → AMP + 2 H+ + homocarnosine + PPi | cytosol | - | CARNS1 | -
(arm) | H+ + H2O + homocarnosine → pmet_HMR_4607 | cytosol | - | CNDP2 or CNDP1 | -
(No1) | pmet_HMR_4607 + 4.4803e-06 prot_Q96KP4 → 4-aminobutyrate + histidine | cytosol | - | CNDP2 | -
(No2) | pmet_HMR_4607 + 1.5432e-05 prot_Q96KN2 → 4-aminobutyrate + histidine | cytosol | - | CNDP1 | -
(arm) | ADP + creatine-phosphate + H+ → pmet_HMR_8427 | mitochondria | - | CKM or CKMT2 or CKB or CKMT1A or CKMT1B | -
(No1) | pmet_HMR_8427 [mitochondria] + 5.7475e-07 prot_P06732 [cytosol] → ATP [mitochondria] + creatine [mitochondria] | several | - | CKM | -
(reversible) (arm) | ATP + creatine → pmet_HMR_8427_REV | mitochondria | - | CKM or CKMT2 or CKB or CKMT1A or CKMT1B | -
(reversible) (No1) | 6.6613e-07 prot_P06732 [cytosol] + pmet_HMR_8427_REV [mitochondria] → ADP [mitochondria] + creatine-phosphate [mitochondria] + H+ [mitochondria] | several | - | CKM | -
(reversible) (No2) | 6.6613e-07 prot_P17540 [cytosol] + pmet_HMR_8427_REV [mitochondria] → ADP [mitochondria] + creatine-phosphate [mitochondria] + H+ [mitochondria] | several | - | CKMT2 | -
(reversible) (No3) | 6.6613e-07 prot_P12277 [cytosol] + pmet_HMR_8427_REV [mitochondria] → ADP [mitochondria] + creatine-phosphate [mitochondria] + H+ [mitochondria] | several | - | CKB | -
(reversible) (No4) | 6.6613e-07 prot_P12532 [cytosol] + pmet_HMR_8427_REV [mitochondria] → ADP [mitochondria] + creatine-phosphate [mitochondria] + H+ [mitochondria] | several | - | CKMT1A | -
(No2) | pmet_HMR_8427 [mitochondria] + 5.7475e-07 prot_P17540 [cytosol] → ATP [mitochondria] + creatine [mitochondria] | several | - | CKMT2 | -
(No3) | pmet_HMR_8427 [mitochondria] + 5.7475e-07 prot_P12277 [cytosol] → ATP [mitochondria] + creatine [mitochondria] | several | - | CKB | -
(No4) | pmet_HMR_8427 [mitochondria] + 5.7475e-07 prot_P12532 [cytosol] → ATP [mitochondria] + creatine [mitochondria] | several | - | CKMT1A | -